Organism: Methylobacterium oryzae CBMB20. Proteins placed by automatic annotation (unreviewed entries).

Sub-pathway: sulfite from sulfate
Step 1 of 3: sulfate adenylyltransferase (EC 2.7.7.4). Genes: cysD (MOC_2187, A0A089NRD7)
  sulfate + ATP + H(+) = adenosine 5'-phosphosulfate + diphosphate [RHEA:18133]
Step 2 of 3: adenylyl-sulfate kinase (EC 2.7.1.25). Genes: cysC (MOC_2287, A0A089NRM5)
  adenosine 5'-phosphosulfate + ATP = 3'-phosphoadenylyl sulfate + ADP + H(+) [RHEA:24152]

Sub-pathway: hydrogen sulfide from sulfite (NADPH route)
Step 1 of 1: assimilatory sulfite reductase (NADPH) (EC 1.8.1.2). Genes: cysI (MOC_2183, A0A089NVU1), MOC_2184 (A0A089Q5V8)
  hydrogen sulfide + 3 NADP(+) + 3 H2O = sulfite + 3 NADPH + 4 H(+) [RHEA:13801]

Pathway: hydrogen sulfide biosynthesis (sulfur metabolism) in Methylobacterium oryzae CBMB20.
